# Protein homeostasis > ubiquitin-proteasome system > ubiquitin-fold protein conjugation > ubiquitin conjugation (ubiquitylation) > polyubiquitination > Ubc13-Uev1 conjugating E2 complex

Organism: Dioscorea dumetorum
Source: MapMan bin assignment (PLAZA 5.0)

Protein homeostasis > ubiquitin-proteasome system > ubiquitin-fold protein conjugation > ubiquitin conjugation (ubiquitylation) > polyubiquitination > Ubc13-Uev1 conjugating E2 complex > component Ubc13 (3):
DDU059G0017, DDU256G0076, DDU550G0471

Protein homeostasis > ubiquitin-proteasome system > ubiquitin-fold protein conjugation > ubiquitin conjugation (ubiquitylation) > polyubiquitination > Ubc13-Uev1 conjugating E2 complex > component Uev1 (4):
DDU049G0192, DDU266G0001, DDU273G0126, DDU556G0695

Identifier: 19.2.2.1.5.1
Parent bin: Protein homeostasis > ubiquitin-proteasome system > ubiquitin-fold protein conjugation > ubiquitin conjugation (ubiquitylation) > polyubiquitination
Child terms with annotated genes: Protein homeostasis > ubiquitin-proteasome system > ubiquitin-fold protein conjugation > ubiquitin conjugation (ubiquitylation) > polyubiquitination > Ubc13-Uev1 conjugating E2 complex > component Ubc13 (3); Protein homeostasis > ubiquitin-proteasome system > ubiquitin-fold protein conjugation > ubiquitin conjugation (ubiquitylation) > polyubiquitination > Ubc13-Uev1 conjugating E2 complex > component Uev1 (4)
